Organism: Homo sapiens
Modification: phosphorylation
Evidence: text mining, prediction, high-throughput screens or automatic expansion of pathway diagrams; not curated as such by hand; the effect may be indirect

Proteins and sites reported downstream:
- NFKBIA: Ser32 [Sparser; PMID 24586486]

Upstream protein: PPY
Protein name: Pancreatic polypeptide prohormone